DTDP-L-rhamnose biosynthesis in Prosthecodimorpha hirschii

Class: Carbohydrate biosynthesis. Proteins placed by automatic annotation (unreviewed entries).

Member: dTDP-4-dehydrorhamnose 3,5-epimerase (EC 5.1.3.13). Genes: ABB55_22400 (A0A0P6VUE1)
  dTDP-4-dehydro-6-deoxy-alpha-D-glucose = dTDP-4-dehydro-beta-L-rhamnose [RHEA:16969]
Member: dTDP-4-dehydrorhamnose reductase (EC 1.1.1.133). Genes: ABB55_22410 (A0A0P6VTQ5)
  dTDP-beta-L-rhamnose + NADP(+) = dTDP-4-dehydro-beta-L-rhamnose + NADPH + H(+) [RHEA:21796]
